EMBL GEMs Skermania piniformis NBRC 15059: Propanoate metabolism
Organism: Skermania piniformis NBRC 15059
3 reactions and 12 genes.
The model file names no subsystems; reactions are grouped by the subsystem or pathway that their identifiers have in BiGG, VMH, KEGG or MetaCyc, so a group may be only a fragment of its pathway.

1. Acetyl-CoA synthase (propionate) (ACS2), EC 6.2.1.17
   ATP + Coenzyme A + Propionate (n-C3:0) => AMP + Propanoyl-CoA + Diphosphate  (cytosol)
   Genes: WP_066466649.1 or WP_066466777.1 or WP_066468990.1 or WP_066475110.1

2. Propionyl-CoA carboxylase (PPCOAC), EC 6.4.1.3
   ATP + Bicarbonate + Propanoyl-CoA => ADP + H+ + (S)-Methylmalonyl-CoA + Phosphate  (cytosol)
   Genes: WP_083529823.1 or WP_083530058.1 or (WP_066466682.1 and WP_066466683.1) or (WP_066466682.1 and WP_066467070.1) or (WP_066466683.1 and WP_066473056.1) or (WP_066467069.1 and WP_066468966.1)

3. (S)-Methylmalonate semialdehyde:NAD+ oxidoreductase (CoA-propanoylating) (MMTSAO), EC 1.2.1.27
   Coenzyme A + Nicotinamide adenine dinucleotide + (S)-Methylmalonate semialdehyde => CO2 + Nicotinamide adenine dinucleotide - reduced + Propanoyl-CoA  (cytosol)